Nicotinate and nicotinamide metabolism in unclassified Christensenellaceae-Catabacteriaceae (metagenomic species pangenome msp_0553)
Subsystem of Gut microbiome atlas model msp_0553, a genome-scale metabolic model of unclassified Christensenellaceae-Catabacteriaceae (metagenomic species pangenome msp_0553). It holds 15 reactions.
The model file names no subsystems; reactions are grouped by the subsystem or pathway that their identifiers have in BiGG, VMH, KEGG or MetaCyc, so a group may be only a fragment of its pathway.

1. NAD+ phosphohydrolase (rxn00076), EC 3.6.1.22, 3.6.1.9
   H2O + NAD => AMP + Nicotinamide ribonucleotide  (cytosol)

2. ATP:nicotinamide-nucleotide adenylyltransferase (rxn00105), EC 2.7.7.1, 2.7.7.18
   ATP + Nicotinamide ribonucleotide <=> NAD + PPi  (cytosol)

3. Nicotinamide-D-ribonucleotide amidohydrolase (rxn01669), EC 3.5.1.42
   H2O + Nicotinamide ribonucleotide => NH3 + Nicotinate ribonucleotide  (cytosol)

4. Nicotinate D-ribonucleotide:pyrophosphate phosphoribosyltransferase (rxn01265), EC 2.4.2.11
   PPi + Nicotinate ribonucleotide <=> H+ + PRPP + Niacin  (cytosol)

5. Nicotinate D-ribonucleoside:orthophosphate ribosyltransferase (rxn01647), EC 2.4.2.1
   Phosphate + Nicotinate D-ribonucleoside <=> Niacin + Ribose 1-phosphate  (cytosol)

6. N-Ribosylnicotinamide:orthophosphate ribosyltransferase (rxn01646), EC 2.4.2.1
   Phosphate + N-Ribosylnicotinamide <=> Nicotinamide + Ribose 1-phosphate  (cytosol)

7. ATP:nicotinamide-nucleotide adenylyltransferase (rxn02155), EC 2.7.7.1, 2.7.7.18
   ATP + Nicotinate ribonucleotide <=> PPi + Deamido-NAD  (cytosol)

8. Deamido-NAD+:L-glutamine amido-ligase (AMP-forming) (rxn00190), EC 6.3.5.1
   H2O + ATP + L-Glutamine + Deamido-NAD => NAD + PPi + AMP + L-Glutamate  (cytosol)

9. Deamino-NAD+ nucleotidohydrolase (rxn02154), EC 3.6.1.9, 3.6.1.22
   H2O + Deamido-NAD => AMP + Nicotinate ribonucleotide  (cytosol)

10. Nicotinate D-ribonucleotide phosphohydrolase (rxn02400), EC 3.1.3.5
   H2O + Nicotinate ribonucleotide => Phosphate + H+ + Nicotinate D-ribonucleoside  (cytosol)

11. Nicotinamide ribonucleotide phosphohydrolase (rxn01670), EC 3.1.3.5
   H2O + Nicotinamide ribonucleotide => Phosphate + H+ + N-Ribosylnicotinamide  (cytosol)

12. N-Ribosylnicotinamide ribohydrolase (rxn00942), EC 3.2.2.1
   H2O + N-Ribosylnicotinamide => H+ + D-Ribose + Nicotinamide  (cytosol)

13. ATP:N-ribosylnicotinamide 5'-phosphotransferase (rxn01671), EC 2.7.1.22
   ATP + N-Ribosylnicotinamide => ADP + Nicotinamide ribonucleotide  (cytosol)

14. ATP:NAD+ 2'-phosphotransferase (rxn00077), EC 2.7.1.23
   ATP + NAD => NADP + ADP  (cytosol)

15. L-aspartate oxidase (rxn00338), EC 1.4.3.16
   O2 + L-Aspartate => H2O2 + H+ + Iminoaspartate  (cytosol)